Organism: Homo sapiens

Components:
DNAJC19 (Mitochondrial import inner membrane translocase subunit TIM14, UniProt Q96DA6)
SLC25A21 (Mitochondrial 2-oxodicarboxylate carrier, UniProt Q9BQT8)
SLC25A23 (Mitochondrial adenyl nucleotide antiporter SLC25A23, UniProt Q9BV35)

hu.MAP: huMAP3_14591.1
Evidence: machine learning method evidence used in automatic assertion (ECO:0008004)

Complex: Predicted complex DNAJC19-SLC25A21-SLC25A23
Complex Portal accession: CPX-10718